Heme O biosynthesis in Stakelama sediminis

Class: Porphyrin-containing compound metabolism. Proteins placed by automatic annotation (unreviewed entries).

Sub-pathway: heme O from protoheme
Step 1 of 1: heme o synthase (EC 2.5.1.141). Genes: ctaB (FHR23_000664, A0A840YW27)
  heme b + (2E,6E)-farnesyl diphosphate + H2O = Fe(II)-heme o + diphosphate [RHEA:28070]
